Menaquinone biosynthesis in Rhizobium favelukesii

Class: Quinol/quinone metabolism. Proteins placed by automatic annotation (unreviewed entries).

Sub-pathway: menaquinol from 1,4-dihydroxy-2-naphthoate
Step 2 of 2: demethylmenaquinone methyltransferase (EC 2.1.1.163); 2-methoxy-6-polyprenyl-1,4-benzoquinol methylase (EC 2.1.1.201). Genes: ubiE (LPU83_0436, W6R580)
  a 2-demethylmenaquinol + S-adenosyl-L-methionine = a menaquinol + S-adenosyl-L-homocysteine + H(+) [RHEA:42640]
  a 2-methoxy-6-(all-trans-polyprenyl)benzene-1,4-diol + S-adenosyl-L-methionine = a 5-methoxy-2-methyl-3-(all-trans-polyprenyl)benzene-1,4-diol + S-adenosyl-L-homocysteine + H(+) [RHEA:28286]
